Organism: Gossypium armourianum. Proteins placed by automatic annotation (unreviewed entries).

Sub-pathway: L-threonine from L-aspartate
Step 1 of 5: aspartate kinase (EC 2.7.2.4). Genes: Goarm_019382 (A0A7J9IKE1), Goarm_012134 (A0A7J9IZ17)
  L-aspartate + ATP = 4-phospho-L-aspartate + ADP [RHEA:23776]
Step 4 of 5: homoserine kinase (EC 2.7.1.39). Genes: Goarm_013571 (A0A7J9J3M4)
  L-homoserine + ATP = O-phospho-L-homoserine + ADP + H(+) [RHEA:13985]
Step 5 of 5: threonine synthase (EC 4.2.3.1). Genes: Goarm_007986 (A0A7J9JNH5), Goarm_004723 (A0A7J9JXN6), Goarm_002991 (A0A7J9K1S0)
  O-phospho-L-homoserine + H2O = L-threonine + phosphate [RHEA:10840]

Pathway: L-threonine biosynthesis (amino-acid biosynthesis) in Gossypium armourianum.
